# AHSG
Organism: Ovis aries
Protein name: Alpha-2-HS-glycoprotein

Receptors in cell-cell communication lists:
INSR: listed by ConnectomeDB2025; inferred from the human pair; PMID 7906861
TLR4: listed by ConnectomeDB2025; inferred from the human pair; PMID 22842477